# Glycerophospholipid metabolism - Acidithiobacillus thiooxidans
KEGG pathway atx00564
Organism: Acidithiobacillus thiooxidans (Prokaryotes > Bacteria > other Pseudomonadota > Acidithiobacillus)
The steps and any description are KEGG's general ones. This genome's genes are matched to them by orthology.
Class: Metabolism > Lipid metabolism

Phosphatidylcholine (PC) biosynthesis, PE => PC (module M00091, complete in this genome)
Step 1: Phosphatidylethanolamine => Phosphatidyl-N-methylethanolamine. S-Adenosyl-L-methionine + Phosphatidylethanolamine <=> S-Adenosyl-L-homocysteine + Phosphatidyl-N-methylethanolamine (R02056, EC 2.1.1.17). Catalysed by phosphatidylethanolamine/phosphatidyl-N-methylethanolamine N-methyltransferase: pmtA (GCD22_03348), GCD22_00759.
Step 2: Phosphatidyl-N-methylethanolamine => Phosphatidyl-N-dimethylethanolamine. S-Adenosyl-L-methionine + Phosphatidyl-N-methylethanolamine <=> S-Adenosyl-L-homocysteine + Phosphatidyl-N-dimethylethanolamine (R03424, EC 2.1.1.71). Catalysed by phosphatidylethanolamine/phosphatidyl-N-methylethanolamine N-methyltransferase: pmtA, GCD22_00759.
Step 3: Phosphatidyl-N-dimethylethanolamine => Phosphatidylcholine. S-Adenosyl-L-methionine + Phosphatidyl-N-dimethylethanolamine <=> S-Adenosyl-L-homocysteine + Phosphatidylcholine (R01320, EC 2.1.1.71). Catalysed by phosphatidylethanolamine/phosphatidyl-N-methylethanolamine N-methyltransferase: pmtA, GCD22_00759.

Phosphatidylethanolamine (PE) biosynthesis, PA => PS => PE (module M00093, complete in this genome)
Step 1: Phosphatidate => CDP-diacylglycerol. CTP + Phosphatidate <=> Diphosphate + CDP-diacylglycerol (R01799, EC 2.7.7.41). Catalysed by phosphatidate cytidylyltransferase: cdsA (GCD22_02131).
Step 2: CDP-diacylglycerol => Phosphatidylserine. CDP-diacylglycerol + L-Serine <=> CMP + Phosphatidylserine (R01800, EC 2.7.8.8). Catalysed by CDP-diacylglycerol---serine O-phosphatidyltransferase: pssA (GCD22_02955).
Step 3: Phosphatidylserine => Phosphatidylethanolamine. Phosphatidylserine <=> Phosphatidylethanolamine + CO2 (R02055, EC 4.1.1.65). Catalysed by phosphatidylserine decarboxylase: psd (GCD22_02956).

Further reactions
- 1,2-Diacyl-sn-glycerol => Phosphatidate. ATP + 1,2-Diacyl-sn-glycerol <=> ADP + Phosphatidate (R02240, EC 2.7.1.107). Catalysed by diacylglycerol kinase (ATP): dgkA (GCD22_00442).
- Phosphatidylcholine => Choline phosphate + 1,2-Diacyl-sn-glycerol. Phosphatidylcholine + H2O <=> 1,2-Diacyl-sn-glycerol + Choline phosphate (R01312, EC 3.1.4.3). Catalysed by phospholipase C: plcN (GCD22_03008), plcN (GCD22_01333).
- sn-Glycerol 3-phosphate <=> Glycerone phosphate. sn-Glycerol 3-phosphate + NAD+ <=> Glycerone phosphate + NADH + H+ (R00842, EC 1.1.1.94). Catalysed by glycerol-3-phosphate dehydrogenase (NAD(P)+): gpsA (GCD22_00862).
- 1-Acyl-sn-glycerol 3-phosphate => Phosphatidate. Phosphatidate + CoA <=> 1-Acyl-sn-glycerol 3-phosphate + Acyl-CoA (R02241, EC 2.3.1.51). Catalysed by 1-acyl-sn-glycerol-3-phosphate acyltransferase: lpat1 (GCD22_03188), GCD22_03748.
- sn-Glycerol 3-phosphate <=> Glycerone phosphate. sn-Glycerol 3-phosphate + NADP+ <=> Glycerone phosphate + NADPH + H+ (R00844, EC 1.1.1.94). Catalysed by glycerol-3-phosphate dehydrogenase (NAD(P)+): gpsA.
- sn-Glycerol 3-phosphate <=> Glycerone phosphate. sn-Glycerol 3-phosphate + FAD <=> Glycerone phosphate + FADH2 (R00848, EC 1.1.5.3). Catalysed by glycerol-3-phosphate dehydrogenase: glpD (GCD22_03774).
- sn-Glycerol 3-phosphate => 1-Acyl-sn-glycerol 3-phosphate. Acyl phosphate + sn-Glycerol 3-phosphate <=> 1-Acyl-sn-glycerol 3-phosphate + Orthophosphate (R12241, EC 2.3.1.275). Catalysed by acyl phosphate:glycerol-3-phosphate acyltransferase: plsY (GCD22_03583).
- Phosphatidylethanolamine => Ethanolamine phosphate + 1,2-Diacyl-sn-glycerol. Phosphatidylethanolamine + H2O <=> 1,2-Diacyl-sn-glycerol + Ethanolamine phosphate (R02052, EC 3.1.4.3). Catalysed by phospholipase C: plcN.
- CDP-diacylglycerol => Phosphatidylglycerophosphate. CDP-diacylglycerol + sn-Glycerol 3-phosphate <=> CMP + Phosphatidylglycerophosphate (R01801, EC 2.7.8.5). Catalysed by CDP-diacylglycerol---glycerol-3-phosphate 3-phosphatidyltransferase: pgsA (GCD22_02938).
- Phosphatidylglycerophosphate => Phosphatidylglycerol. Phosphatidylglycerophosphate + H2O <=> Phosphatidylglycerol + Orthophosphate (R02029, EC 3.1.3.27). Catalysed by phosphatidylglycerophosphatase A: pgpA (GCD22_01271).
- Phosphatidylglycerol => 1,2-Diacyl-sn-glycerol + 1,2-Diacyl-sn-glycerol. Phosphatidylglycerol + H2O <=> 1,2-Diacyl-sn-glycerol + sn-Glycerol 3-phosphate (R02027, EC 3.1.4.3). Catalysed by phospholipase C: plcN.
- Phosphatidylglycerol => Cardiolipin. 2 Phosphatidylglycerol <=> Cardiolipin + Glycerol (R07390, EC 2.7.8.-). Catalysed by cardiolipin synthase A/B: clsA (GCD22_01075), cls (GCD22_00364).

Modules complete in this genome
- Phosphatidylcholine (PC) biosynthesis, PE => PC (M00091)
- Phosphatidylethanolamine (PE) biosynthesis, PA => PS => PE (M00093)
